Solute transport > carrier-mediated transport > BART superfamily > AEC family
Physcomitrium patens, MapMan bin assignment (MapMan store resource 542)

Identifier: 24.2.5.2
Parent bin: Solute transport > carrier-mediated transport > BART superfamily
Child terms with annotated genes: Solute transport > carrier-mediated transport > BART superfamily > AEC family > auxin efflux transporter (PIN) (4); Solute transport > carrier-mediated transport > BART superfamily > AEC family > auxin transporter (PILS) (6)

Solute transport > carrier-mediated transport > BART superfamily > AEC family > auxin efflux transporter (PIN) (4):
pp3c10_24880v3.1, pp3c14_8850v3.1, pp3c23_10200v3.1, pp3c24_2970v3.1

Solute transport > carrier-mediated transport > BART superfamily > AEC family > auxin transporter (PILS) (6):
- pp3c15_15840v3.1
- pp3c15_19690v3.1
- pp3c19_9720v3.1
- pp3c22_21270v3.1
- pp3c7_11130v3.1
- pp3c9_19600v3.1
